adenosylcobalamin biosynthesis II (aerobic) in Penicillium freii
Subsystem of Pfreii (Penicillium-GEMs), a genome-scale metabolic model of Penicillium freii. It holds 8 reactions and 7 genes.
The model file names no subsystems; reactions are grouped by the subsystem or pathway that their identifiers have in BiGG, VMH, KEGG or MetaCyc, so a group may be only a fragment of its pathway.

1. no name GLURS-ENZRXN (GLURS-RXN)
   L-glutamate (GLT_CCO-CYTOSOL) + a tRNAglu + ATP (ATP_CCO-CYTOSOL) => an L-glutamyl-[tRNAGlu] + diphosphate + AMP
   Genes: KUM57331.1

2. no name ENZRXNQT-6167 (RIBOFLAVINKIN-RXN)
   ATP (ATP_CCO-CYTOSOL) + riboflavin => H+ (PROTON_CCO-CYTOSOL) + FMN + ADP (ADP_CCO-CYTOSOL)
   Genes: KUM59559.1

3. no name GSAAMINOTRANS-ENZRXN (GSAAMINOTRANS-RXN)
   (S)-4-amino-5-oxopentanoate => 5-aminolevulinate
   Genes: KUM59079.1

4. no name ENZRXN-11916 (PORPHOBILSYNTH-RXN)
   2 5-aminolevulinate => porphobilinogen + 2 H2O + H+ (PROTON_CCO-CYTOSOL)
   Genes: KUM57600.1

5. no name OHMETHYLBILANESYN-ENZRXN (OHMETHYLBILANESYN-RXN)
   H2O + 4 porphobilinogen => 4 ammonium (AMMONIUM_CCO-CYTOSOL) + preuroporphyrinogen
   Genes: KUM66722.1

6. no name ENZRXN66-1613 (UROGENIIISYN-RXN)
   preuroporphyrinogen => uroporphyrinogen-III + H2O
   Genes: KUM65313.1

7. SirA (UROPORIIIMETHYLTRANSA-RXN)
   S-adenosyl-L-methionine + uroporphyrinogen-III => precorrin-1 + H+ (PROTON_CCO-CYTOSOL) + S-adenosyl-L-homocysteine
   Genes: KUM61863.1

8. uroporphyrin-III C-methyltransferase (incorrect) (RXN-8675)
   S-adenosyl-L-methionine + precorrin-1 => S-adenosyl-L-homocysteine + precorrin-2
   Genes: KUM61863.1

Genes: KUM65313.1, KUM66722.1, KUM57331.1, KUM61863.1, KUM59559.1, KUM59079.1, KUM57600.1